Clusters of the STRING functional association network
Organism: Oryza glaberrima

Eukaryotic 43S preinitiation complex: I1P0I3_ORYGL, I1P505_ORYGL, I1P887_ORYGL, I1PWX0_ORYGL, I1QAX3_ORYGL, I1QHH5_ORYGL
NAF domain, and Trichome morphogenesis: Ogl11g00IJ18_8, I1NRT0_ORYGL, I1PDQ7_ORYGL, I1QFL9_ORYGL, I1QX04_ORYGL
Formation of cytoplasmic translation initiation complex: I1NWR3_ORYGL, I1PTH6_ORYGL, I1Q4X2_ORYGL, I1Q8C6_ORYGL, I1QNG9_ORYGL
7S RNA binding: I1NU46_ORYGL, I1NXJ6_ORYGL, I1PQ17_ORYGL, I1PX46_ORYGL, I1Q1B5_ORYGL, I1Q271_ORYGL, I1QE70_ORYGL, I1QHM1_ORYGL, I1QJI2_ORYGL, I1QXS9_ORYGL
7S RNA binding: I1NU46_ORYGL, I1PQ17_ORYGL, I1Q1B5_ORYGL, I1Q271_ORYGL, I1QHM1_ORYGL
Mixed, incl. GDP binding, and ZC3H15/TMA46 family, C-terminal: I1NP10_ORYGL, I1NSY3_ORYGL, I1P115_ORYGL, I1PUS7_ORYGL, I1QCF5_ORYGL, I1QKH7_ORYGL
Hypusine synthesis from eIF5A-lysine: I1PFB3_ORYGL, I1PFP6_ORYGL, I1Q7I5_ORYGL, I1Q996_ORYGL, I1QP02_ORYGL, I1R4B8_ORYGL, I1R818_ORYGL, I1R8W9_ORYGL
Eukaryotic Translation Termination: I1NV32_ORYGL, I1P048_ORYGL, I1PEQ2_ORYGL, I1PGW8_ORYGL, I1PJQ5_ORYGL, I1PV22_ORYGL, I1QVF0_ORYGL, I1R0V4_ORYGL
Translocon complex, and Oligosaccharyltransferase complex: I1NJH6_ORYGL, I1NK95_ORYGL, I1NK96_ORYGL, I1NP39_ORYGL, I1NUJ2_ORYGL, I1NUR8_ORYGL, I1NWF7_ORYGL, I1NWG0_ORYGL, I1NX26_ORYGL, I1NX28_ORYGL, I1NX43_ORYGL, I1NX72_ORYGL, I1NX73_ORYGL, I1NX75_ORYGL, I1NX86_ORYGL, I1NXU3_ORYGL, I1NZT8_ORYGL, I1P6V8_ORYGL, I1P8U8_ORYGL, I1PA07_ORYGL, I1PCT2_ORYGL, I1PED3_ORYGL, I1PEH9_ORYGL, I1PFM8_ORYGL, I1PFU1_ORYGL, I1PH71_ORYGL, I1PHA6_ORYGL, I1PI53_ORYGL, I1PI94_ORYGL, I1PJX8_ORYGL, I1PKS8_ORYGL, I1PQV7_ORYGL, I1PRM1_ORYGL, I1PRT3_ORYGL, I1PU76_ORYGL, I1PVW6_ORYGL, I1PXC8_ORYGL, I1PZX1_ORYGL, I1Q350_ORYGL, I1Q479_ORYGL, I1Q5A4_ORYGL, I1Q905_ORYGL, I1QN63_ORYGL, I1QQC5_ORYGL, I1QQC7_ORYGL, I1R4G0_ORYGL, I1R7T1_ORYGL, I1R815_ORYGL, I1R816_ORYGL, I1R825_ORYGL
Translocon complex, and Oligosaccharyltransferase complex: I1NJH6_ORYGL, I1NP39_ORYGL, I1NUJ2_ORYGL, I1NUR8_ORYGL, I1NWF7_ORYGL, I1NWG0_ORYGL, I1NX43_ORYGL, I1NX75_ORYGL, I1NXU3_ORYGL, I1NZT8_ORYGL, I1P8U8_ORYGL, I1PCT2_ORYGL, I1PED3_ORYGL, I1PEH9_ORYGL, I1PFM8_ORYGL, I1PFU1_ORYGL, I1PH71_ORYGL, I1PI53_ORYGL, I1PI94_ORYGL, I1PJX8_ORYGL, I1PKS8_ORYGL, I1PQV7_ORYGL, I1PRM1_ORYGL, I1PRT3_ORYGL, I1PU76_ORYGL, I1PVW6_ORYGL, I1PXC8_ORYGL, I1Q350_ORYGL, I1Q479_ORYGL, I1Q5A4_ORYGL, I1Q905_ORYGL, I1QN63_ORYGL, I1QQC5_ORYGL, I1QQC7_ORYGL, I1R4G0_ORYGL, I1R7T1_ORYGL, I1R816_ORYGL, I1R825_ORYGL
Translocon complex, and Oligosaccharyltransferase complex: I1NJH6_ORYGL, I1NP39_ORYGL, I1NUJ2_ORYGL, I1NUR8_ORYGL, I1NWG0_ORYGL, I1NX75_ORYGL, I1NXU3_ORYGL, I1NZT8_ORYGL, I1P8U8_ORYGL, I1PCT2_ORYGL, I1PED3_ORYGL, I1PEH9_ORYGL, I1PI53_ORYGL, I1PJX8_ORYGL, I1PKS8_ORYGL, I1PQV7_ORYGL, I1PRM1_ORYGL, I1PU76_ORYGL, I1PXC8_ORYGL, I1Q350_ORYGL, I1Q479_ORYGL, I1Q5A4_ORYGL, I1Q905_ORYGL, I1QN63_ORYGL, I1QQC5_ORYGL, I1QQC7_ORYGL, I1R4G0_ORYGL, I1R7T1_ORYGL, I1R816_ORYGL, I1R825_ORYGL
Oligosaccharyltransferase complex, and Translocon complex: I1NJH6_ORYGL, I1NP39_ORYGL, I1NUJ2_ORYGL, I1NUR8_ORYGL, I1NZT8_ORYGL, I1PCT2_ORYGL, I1PEH9_ORYGL, I1PI53_ORYGL, I1PJX8_ORYGL, I1PKS8_ORYGL, I1PQV7_ORYGL, I1PRM1_ORYGL, I1PU76_ORYGL, I1PXC8_ORYGL, I1Q350_ORYGL, I1Q479_ORYGL, I1Q5A4_ORYGL, I1Q905_ORYGL, I1QN63_ORYGL, I1QQC5_ORYGL, I1R4G0_ORYGL, I1R7T1_ORYGL, I1R816_ORYGL, I1R825_ORYGL
Mixed, incl. Oligosaccharyltransferase complex, and Oligosaccharyl transferase activity: I1NJH6_ORYGL, I1NP39_ORYGL, I1NUJ2_ORYGL, I1NUR8_ORYGL, I1NZT8_ORYGL, I1PCT2_ORYGL, I1PI53_ORYGL, I1PJX8_ORYGL, I1PKS8_ORYGL, I1PQV7_ORYGL, I1PRM1_ORYGL, I1PU76_ORYGL, I1PXC8_ORYGL, I1Q350_ORYGL, I1Q479_ORYGL, I1Q5A4_ORYGL, I1Q905_ORYGL, I1QQC5_ORYGL, I1R4G0_ORYGL
Oligosaccharyltransferase complex, and Oligosaccharyl transferase activity: I1NUJ2_ORYGL, I1NUR8_ORYGL, I1NZT8_ORYGL, I1PCT2_ORYGL, I1PI53_ORYGL, I1PKS8_ORYGL, I1PQV7_ORYGL, I1PU76_ORYGL, I1PXC8_ORYGL, I1Q350_ORYGL, I1Q905_ORYGL
Oligosaccharyltransferase complex: I1NUJ2_ORYGL, I1PCT2_ORYGL, I1PKS8_ORYGL, I1PU76_ORYGL, I1Q905_ORYGL
Mixed, incl. Protein transport Sec61-beta/Sbh, and Protein translocase SEC61 complex, gamma subunit: I1NJH6_ORYGL, I1NP39_ORYGL, I1PRM1_ORYGL, I1Q479_ORYGL, I1Q5A4_ORYGL
Endoplasmic reticulum calcium ion homeostasis, and Protein insertion into ER membrane: I1PFM8_ORYGL, I1PFU1_ORYGL, I1PH71_ORYGL, I1PI94_ORYGL, I1PVW6_ORYGL
Mixed, incl. Integral component of endosome membrane, and Regulation of nitric oxide metabolic process: I1NK06_ORYGL, I1NXH4_ORYGL, I1PMK6_ORYGL, I1QD74_ORYGL, I1QY52_ORYGL
Membrane insertase activity, and ER-Phagosome pathway: I1NK95_ORYGL, I1NK96_ORYGL, I1NX26_ORYGL, I1NX28_ORYGL, I1NX72_ORYGL, I1NX73_ORYGL, I1NX86_ORYGL, I1P6V8_ORYGL, I1PA07_ORYGL, I1PHA6_ORYGL, I1PZX1_ORYGL, I1R815_ORYGL
60Kd inner membrane protein, and ER-Phagosome pathway: I1NK96_ORYGL, I1NX26_ORYGL, I1NX28_ORYGL, I1P6V8_ORYGL, I1PHA6_ORYGL
Recycling of eIF2:GDP, and Response to benomyl: I1P215_ORYGL, I1P5F7_ORYGL, I1P6B8_ORYGL, I1P6B9_ORYGL, I1PAE3_ORYGL, I1PB12_ORYGL, I1PB30_ORYGL, I1PDA1_ORYGL, I1PDW4_ORYGL, I1PMK5_ORYGL, I1PQR5_ORYGL, I1Q257_ORYGL, I1QD39_ORYGL, I1QD90_ORYGL, I1QDH6_ORYGL, I1QU52_ORYGL, I1R4H8_ORYGL, I1R6I8_ORYGL, I1R7Q5_ORYGL, I1R7X0_ORYGL
Recycling of eIF2:GDP: I1P5F7_ORYGL, I1PAE3_ORYGL, I1PB12_ORYGL, I1PDW4_ORYGL, I1Q257_ORYGL, I1QD39_ORYGL, I1QD90_ORYGL, I1QDH6_ORYGL, I1QU52_ORYGL, I1R4H8_ORYGL, I1R6I8_ORYGL, I1R7Q5_ORYGL, I1R7X0_ORYGL
Eukaryotic translation initiation factor 2B complex: I1P5F7_ORYGL, I1PDW4_ORYGL, I1Q257_ORYGL, I1QU52_ORYGL, I1R6I8_ORYGL
Eukaryotic translation initiation factor 2 complex, and Initiation factor 2 subunit family: I1QD39_ORYGL, I1QD90_ORYGL, I1QDH6_ORYGL, I1R4H8_ORYGL, I1R7X0_ORYGL
KA1 domain/Ssp2, C-terminal, and EF-hand, calcium binding motif: I1NPG1_ORYGL, I1NRX6_ORYGL, I1NV83_ORYGL, I1QX69_ORYGL, I1R511_ORYGL
Ribosomal large subunit biogenesis, and GTP-binding protein, orthogonal bundle domain superfamily: I1NN68_ORYGL, I1NNK5_ORYGL, I1NNK7_ORYGL, I1P1Q9_ORYGL, I1P3S5_ORYGL, I1P4W6_ORYGL, I1PB78_ORYGL, I1PBB9_ORYGL, I1PE52_ORYGL, I1PEM3_ORYGL, I1PF28_ORYGL, I1PGE1_ORYGL, I1PGV4_ORYGL, I1PGW9_ORYGL, I1PKY3_ORYGL, I1PMY2_ORYGL, I1PQ64_ORYGL, I1PQH0_ORYGL, I1PSD8_ORYGL, I1PUP3_ORYGL, I1PV10_ORYGL, I1PVV6_ORYGL, I1PX32_ORYGL, I1PXU9_ORYGL, I1PY11_ORYGL, I1PZ60_ORYGL, I1PZC6_ORYGL, I1Q0A1_ORYGL, I1Q2G1_ORYGL, I1Q7G7_ORYGL, I1Q9N4_ORYGL, I1Q9N9_ORYGL, I1Q9W4_ORYGL, I1QA93_ORYGL, I1QAP8_ORYGL, I1QAY1_ORYGL, I1QBZ2_ORYGL, I1QD27_ORYGL, I1QD42_ORYGL, I1QEZ3_ORYGL, I1QFR8_ORYGL, I1QFU6_ORYGL, I1QIL5_ORYGL, I1QIN6_ORYGL, I1QKH9_ORYGL, I1QLZ4_ORYGL, I1QP88_ORYGL, I1QR25_ORYGL, I1QVD0_ORYGL, I1QW71_ORYGL, I1QX05_ORYGL, I1QZ73_ORYGL, I1R2Z5_ORYGL, I1R3A0_ORYGL, I1R4B7_ORYGL, I1R7V9_ORYGL
Ribosomal large subunit biogenesis, and GTP-binding protein, orthogonal bundle domain superfamily: I1NN68_ORYGL, I1NNK5_ORYGL, I1NNK7_ORYGL, I1P1Q9_ORYGL, I1P3S5_ORYGL, I1P4W6_ORYGL, I1PBB9_ORYGL, I1PE52_ORYGL, I1PEM3_ORYGL, I1PF28_ORYGL, I1PGE1_ORYGL, I1PGV4_ORYGL, I1PGW9_ORYGL, I1PKY3_ORYGL, I1PMY2_ORYGL, I1PQ64_ORYGL, I1PQH0_ORYGL, I1PSD8_ORYGL, I1PUP3_ORYGL, I1PVV6_ORYGL, I1PX32_ORYGL, I1PXU9_ORYGL, I1PY11_ORYGL, I1PZ60_ORYGL, I1PZC6_ORYGL, I1Q0A1_ORYGL, I1Q2G1_ORYGL, I1Q7G7_ORYGL, I1Q9N9_ORYGL, I1Q9W4_ORYGL, I1QA93_ORYGL, I1QAP8_ORYGL, I1QAY1_ORYGL, I1QBZ2_ORYGL, I1QD27_ORYGL, I1QD42_ORYGL, I1QEZ3_ORYGL, I1QFR8_ORYGL, I1QFU6_ORYGL, I1QIL5_ORYGL, I1QIN6_ORYGL, I1QKH9_ORYGL, I1QLZ4_ORYGL, I1QR25_ORYGL, I1QVD0_ORYGL, I1QW71_ORYGL, I1QX05_ORYGL, I1R2Z5_ORYGL, I1R3A0_ORYGL, I1R4B7_ORYGL
Mixed, incl. Preribosome, large subunit precursor, and Brix domain: I1NN68_ORYGL, I1NNK5_ORYGL, I1NNK7_ORYGL, I1P1Q9_ORYGL, I1P3S5_ORYGL, I1PBB9_ORYGL, I1PE52_ORYGL, I1PEM3_ORYGL, I1PF28_ORYGL, I1PGE1_ORYGL, I1PGV4_ORYGL, I1PMY2_ORYGL, I1PQH0_ORYGL, I1PSD8_ORYGL, I1PUP3_ORYGL, I1PVV6_ORYGL, I1PX32_ORYGL, I1PXU9_ORYGL, I1PY11_ORYGL, I1PZC6_ORYGL, I1Q0A1_ORYGL, I1Q7G7_ORYGL, I1Q9N9_ORYGL, I1Q9W4_ORYGL, I1QA93_ORYGL, I1QAP8_ORYGL, I1QAY1_ORYGL, I1QBZ2_ORYGL, I1QD27_ORYGL, I1QD42_ORYGL, I1QEZ3_ORYGL, I1QFR8_ORYGL, I1QFU6_ORYGL, I1QIL5_ORYGL, I1QIN6_ORYGL, I1QKH9_ORYGL, I1QR25_ORYGL, I1QVD0_ORYGL, I1QW71_ORYGL, I1QX05_ORYGL, I1R3A0_ORYGL, I1R4B7_ORYGL
Mixed, incl. Preribosome, large subunit precursor, and Brix domain: I1NNK5_ORYGL, I1NNK7_ORYGL, I1P1Q9_ORYGL, I1PBB9_ORYGL, I1PE52_ORYGL, I1PEM3_ORYGL, I1PF28_ORYGL, I1PGE1_ORYGL, I1PGV4_ORYGL, I1PMY2_ORYGL, I1PQH0_ORYGL, I1PUP3_ORYGL, I1PVV6_ORYGL, I1PX32_ORYGL, I1PXU9_ORYGL, I1PZC6_ORYGL, I1Q0A1_ORYGL, I1Q7G7_ORYGL, I1Q9N9_ORYGL, I1Q9W4_ORYGL, I1QA93_ORYGL, I1QAP8_ORYGL, I1QAY1_ORYGL, I1QBZ2_ORYGL, I1QD27_ORYGL, I1QD42_ORYGL, I1QEZ3_ORYGL, I1QFR8_ORYGL, I1QFU6_ORYGL, I1QIL5_ORYGL, I1QKH9_ORYGL, I1QR25_ORYGL, I1QVD0_ORYGL, I1QW71_ORYGL, I1QX05_ORYGL, I1R3A0_ORYGL, I1R4B7_ORYGL
Mixed, incl. Preribosome, large subunit precursor, and Brix domain: I1NNK5_ORYGL, I1NNK7_ORYGL, I1P1Q9_ORYGL, I1PBB9_ORYGL, I1PE52_ORYGL, I1PEM3_ORYGL, I1PGV4_ORYGL, I1PQH0_ORYGL, I1PUP3_ORYGL, I1PVV6_ORYGL, I1PX32_ORYGL, I1PXU9_ORYGL, I1PZC6_ORYGL, I1Q0A1_ORYGL, I1Q7G7_ORYGL, I1Q9N9_ORYGL, I1Q9W4_ORYGL, I1QAP8_ORYGL, I1QBZ2_ORYGL, I1QD27_ORYGL, I1QD42_ORYGL, I1QEZ3_ORYGL, I1QFR8_ORYGL, I1QFU6_ORYGL, I1QIL5_ORYGL, I1QKH9_ORYGL, I1QVD0_ORYGL, I1QW71_ORYGL, I1QX05_ORYGL, I1R3A0_ORYGL, I1R4B7_ORYGL
Brix domain, and Preribosome, large subunit precursor: I1NNK7_ORYGL, I1P1Q9_ORYGL, I1PQH0_ORYGL, I1PX32_ORYGL, I1PXU9_ORYGL, I1PZC6_ORYGL, I1Q0A1_ORYGL, I1Q9N9_ORYGL, I1QAP8_ORYGL, I1QBZ2_ORYGL, I1QD27_ORYGL, I1QEZ3_ORYGL, I1QFR8_ORYGL, I1QIL5_ORYGL, I1QKH9_ORYGL, I1QVD0_ORYGL, I1R3A0_ORYGL, I1R4B7_ORYGL
Preribosome, large subunit precursor, and NOG, C-terminal: I1P1Q9_ORYGL, I1PQH0_ORYGL, I1PZC6_ORYGL, I1Q0A1_ORYGL, I1Q9N9_ORYGL, I1QAP8_ORYGL, I1QBZ2_ORYGL, I1QD27_ORYGL, I1QEZ3_ORYGL, I1QVD0_ORYGL, I1R4B7_ORYGL
Mixed, incl. PUA domain, and Noc complex: I1P1Q9_ORYGL, I1QAP8_ORYGL, I1QBZ2_ORYGL, I1QD27_ORYGL, I1R4B7_ORYGL
Mixed, incl. NOG1, N-terminal helical domain, and GTP-binding protein, orthogonal bundle domain superfamily: I1NNK5_ORYGL, I1PBB9_ORYGL, I1PEM3_ORYGL, I1PUP3_ORYGL, I1PVV6_ORYGL, I1Q7G7_ORYGL, I1Q9W4_ORYGL, I1QD42_ORYGL, I1QFU6_ORYGL, I1QW71_ORYGL, I1QX05_ORYGL
GTP-binding protein, orthogonal bundle domain superfamily, and PeBoW complex: I1PBB9_ORYGL, I1PEM3_ORYGL, I1PVV6_ORYGL, I1Q9W4_ORYGL, I1QD42_ORYGL
Mixed, incl. NAF domain, and Calcineurin B-like: C0JA20_ORYGL, I1NME1_ORYGL, I1NNU0_ORYGL, I1NY97_ORYGL, I1NZJ5_ORYGL, I1PSF3_ORYGL, I1PV50_ORYGL, I1PWK6_ORYGL, I1PY81_ORYGL, I1QXE3_ORYGL
PeBoW complex, and RNA helicase, DEAD-box type, Q motif: I1PF28_ORYGL, I1PGE1_ORYGL, I1PMY2_ORYGL, I1QA93_ORYGL, I1QAY1_ORYGL
Mixed, incl. Nop2p, and rRNA 2-O-methylation: I1NN68_ORYGL, I1P3S5_ORYGL, I1PSD8_ORYGL, I1PY11_ORYGL, I1QIN6_ORYGL
NAF domain, and Calcineurin B-like: I1NNU0_ORYGL, I1NZJ5_ORYGL, I1PSF3_ORYGL, I1PY81_ORYGL, I1QXE3_ORYGL
Mixed, incl. CBF/Mak21 family, and NUC153 domain: I1PKY3_ORYGL, I1PQ64_ORYGL, I1PZ60_ORYGL, I1Q2G1_ORYGL, I1QLZ4_ORYGL, I1R2Z5_ORYGL
